Fatty acid biosynthesis in Methyloprofundus sedimenti

Class: Lipid metabolism. Proteins placed by automatic annotation (unreviewed entries).

Member: enoyl-[acyl-carrier-protein] reductase (NADH) (EC 1.3.1.9). Genes: AU255_05620 (A0A1V8M759)
  a 2,3-saturated acyl-[ACP] + NAD(+) = a (2E)-enoyl-[ACP] + NADH + H(+) [RHEA:10240]
Member: beta-ketoacyl-[acyl-carrier-protein] synthase III (EC 2.3.1.180). Genes: fabH (AU255_15885, A0A1V8M2P4)
  malonyl-[ACP] + acetyl-CoA + H(+) = 3-oxobutanoyl-[ACP] + CO2 + CoA [RHEA:12080]
Member: 3-hydroxyacyl-[acyl-carrier-protein] dehydratase (EC 4.2.1.59); trans-2-decenoyl-[acyl-carrier-protein] isomerase (EC 5.3.3.14). Genes: fabA (AU255_06925, A0A1V8M7S2)
  a (3R)-hydroxyacyl-[ACP] = a (2E)-enoyl-[ACP] + H2O [RHEA:13097]
  (3R)-hydroxydecanoyl-[ACP] = (2E)-decenoyl-[ACP] + H2O [RHEA:41860]
  (2E)-decenoyl-[ACP] = (3Z)-decenoyl-[ACP] [RHEA:23568]
Member: 3-oxoacyl-[acyl-carrier-protein] reductase (EC 1.1.1.100). Genes: fabG (AU255_15875, A0A1V8M2A6)
  a (3R)-hydroxyacyl-[ACP] + NADP(+) = a 3-oxoacyl-[ACP] + NADPH + H(+) [RHEA:17397]
Member: beta-ketoacyl-[acyl-carrier-protein] synthase I (EC 2.3.1.41). Genes: AU255_06930 (A0A1V8M7W0)
  a fatty acyl-[ACP] + malonyl-[ACP] + H(+) = a 3-oxoacyl-[ACP] + holo-[ACP] + CO2 [RHEA:22836]
  (3Z)-decenoyl-[ACP] + malonyl-[ACP] + H(+) = 3-oxo-(5Z)-dodecenoyl-[ACP] + holo-[ACP] + CO2 [RHEA:54940]
Member: beta-ketoacyl-[acyl-carrier-protein] synthase I (EC 2.3.1.41); beta-ketoacyl-[acyl-carrier-protein] synthase II (EC 2.3.1.179). Genes: AU255_15865 (A0A1V8M3J0)
  a fatty acyl-[ACP] + malonyl-[ACP] + H(+) = a 3-oxoacyl-[ACP] + holo-[ACP] + CO2 [RHEA:22836]
  (9Z)-hexadecenoyl-[ACP] + malonyl-[ACP] + H(+) = 3-oxo-(11Z)-octadecenoyl-[ACP] + holo-[ACP] + CO2 [RHEA:55040]
Other members. Genes: acpP (AU255_15870, A0A1V8M2A3), AU255_13630 (A0A1V8M3K2), AU255_14235 (A0A1V8M3V7)
